# O-Antigen repeat unit biosynthesis - Paenarthrobacter sp. GOM3
KEGG pathway pago00542
Organism: Paenarthrobacter sp. GOM3 (Prokaryotes > Bacteria > Actinomycetota > Paenarthrobacter)
Genes are placed on KEGG's reference pathway by orthology. The organism may not use every step.
Class: Metabolism > Glycan biosynthesis and metabolism

[Genes]
  IRJ34_13040: MraY family glycosyltransferase [K02851; EC 2.7.8.33, 2.7.8.35]
